Riboflavin biosynthesis in Venustampulla echinocandica

Class: Cofactor biosynthesis. Proteins placed by automatic annotation (unreviewed entries).

Sub-pathway: 2-hydroxy-3-oxobutyl phosphate from D-ribulose 5-phosphate
Step 1 of 1: 3,4-dihydroxy-2-butanone-4-phosphate synthase (EC 4.1.99.12). Genes: BP5553_03988 (A0A370TW01)
  D-ribulose 5-phosphate = (2S)-2-hydroxy-3-oxobutyl phosphate + formate + H(+) [RHEA:18457]

Sub-pathway: riboflavin from 2-hydroxy-3-oxobutyl phosphate and 5-amino-6-(D-ribitylamino)uracil
Step 1 of 2: 6,7-dimethyl-8-ribityllumazine synthase (EC 2.5.1.78). Genes: BP5553_07732 (A0A370THD0)
  (2S)-2-hydroxy-3-oxobutyl phosphate + 5-amino-6-(D-ribitylamino)uracil = 6,7-dimethyl-8-(1-D-ribityl)lumazine + phosphate + 2 H2O + H(+) [RHEA:26152]
